# Protein biosynthesis > organelle machinery > mitochondrial ribosome biogenesis > large ribosomal subunit proteome > component uL30m

Organism: Marchantia polymorpha
Source: MapMan bin assignment (MapMan store resource 538)

Genes assigned to this bin (1):
- mapoly0058s0042

Identifier: 17.6.1.2.27
Parent bin: Protein biosynthesis > organelle machinery > mitochondrial ribosome biogenesis > large ribosomal subunit proteome
